One subsystem of EMBL GEMs Paenibacillus alginolyticus DSM 5050 NBRC 15375, a genome-scale metabolic model of Paenibacillus alginolyticus DSM 5050 NBRC 15375: 3 reactions and 4 genes.
The model file names no subsystems; reactions are grouped by the subsystem or pathway that their identifiers have in BiGG, VMH, KEGG or MetaCyc, so a group may be only a fragment of its pathway.

reaction | equation | compartment | EC | gene rule | PMID
Acyl-CoA dehydrogenase (butanoyl-CoA) | Crotonoyl-CoA + H+ + NADH -> Butanoyl-CoA + NAD+ | cytosol | 1.3.99.2 | WP_029194261.1 or WP_029194975.1 or WP_029195521.1 | -
Acyl-CoA dehydrogenase (hexanoyl-CoA) | H+ + Trans-Hex-2-enoyl-CoA + NADH -> Hexanoyl-CoA (n-C6:0CoA) + NAD+ | cytosol | 1.3.1.44 | WP_029194975.1 | -
Fatty acid  CoA ligase  tetradecanoate | ATP + CoA + Tetradecanoate (n-C14:0) -> AMP + Diphosphate + Tetradecanoyl-CoA (n-C14:0CoA) | cytosol | - | WP_029194260.1 | -

Genes: WP_029194261.1, WP_029194975.1, WP_029195521.1, WP_029194260.1

Subsystem: Fatty Acid Degradation